Carbohydrate metabolism > nucleotide sugar biosynthesis > UDP-D-galacturonic acid biosynthesis
Salvia bowleyana, MapMan bin assignment (PLAZA 5.0)

Identifier: 3.13.4
Parent bin: Carbohydrate metabolism > nucleotide sugar biosynthesis
Child terms with annotated genes: Carbohydrate metabolism > nucleotide sugar biosynthesis > UDP-D-galacturonic acid biosynthesis > UDP-D-glucuronic acid 4-epimerase (6); Carbohydrate metabolism > nucleotide sugar biosynthesis > UDP-D-galacturonic acid biosynthesis > salvage biosynthesis (1)

Carbohydrate metabolism > nucleotide sugar biosynthesis > UDP-D-galacturonic acid biosynthesis > UDP-D-glucuronic acid 4-epimerase (6):
- SalBow5G4515
- SalBow6G0110
- SalBow6G3904
- SalBow7G2326
- SalBow7G4275
- SalBow8G0192

Carbohydrate metabolism > nucleotide sugar biosynthesis > UDP-D-galacturonic acid biosynthesis > salvage biosynthesis (1):
- SalBow6G3212
